Organism: Actinidia chinensis
Source: MapMan bin assignment (PLAZA 5.0)

Genes assigned to this bin (7):
Actinidia34055, Actinidia04768, Actinidia32861, Actinidia14843, Actinidia34111, Actinidia18120, Actinidia36306

MapMan bin: Redox homeostasis > ascorbate-based redox regulation > cyt-b561 electron shuttle hemoprotein (CYBASC)
Identifier: 10.5.5
Parent bin: Redox homeostasis > ascorbate-based redox regulation
